Protoporphyrin-IX biosynthesis in Abyssibacter profundi

Class: Porphyrin-containing compound metabolism. Proteins placed by automatic annotation (unreviewed entries).

Sub-pathway: 5-aminolevulinate from L-glutamyl-tRNA(Glu)
Step 1 of 2: glutamyl-tRNA reductase (EC 1.2.1.70). Genes: hemA (DEH80_00070, A0A363UQ49)
  (S)-4-amino-5-oxopentanoate + tRNA(Glu) + NADP(+) = L-glutamyl-tRNA(Glu) + NADPH + H(+) [RHEA:12344]
Step 2 of 2: glutamate-1-semialdehyde 2,1-aminomutase (EC 5.4.3.8). Genes: hemL (DEH80_06005, A0A363ULU8)
  (S)-4-amino-5-oxopentanoate = 5-aminolevulinate [RHEA:14265]

Sub-pathway: coproporphyrinogen-III from 5-aminolevulinate
Step 1 of 4: porphobilinogen synthase (EC 4.2.1.24). Genes: DEH80_14105 (A0A383XRA0)
  2 5-aminolevulinate = porphobilinogen + 2 H2O + H(+) [RHEA:24064]
Step 2 of 4: hydroxymethylbilane synthase (EC 2.5.1.61). Genes: hemC (DEH80_01710, A0A363UQT5)
  4 porphobilinogen + H2O = hydroxymethylbilane + 4 NH4(+) [RHEA:13185]
Step 4 of 4: uroporphyrinogen decarboxylase (EC 4.1.1.37). Genes: hemE (DEH80_06390, A0A363UM21)
  uroporphyrinogen III + 4 H(+) = coproporphyrinogen III + 4 CO2 [RHEA:19865]

Sub-pathway: protoporphyrinogen-IX from coproporphyrinogen-III (AdoMet route)
Step 1 of 1: coproporphyrinogen dehydrogenase (EC 1.3.98.3). Genes: hemN (DEH80_03495, A0A363UNP7)
  coproporphyrinogen III + 2 S-adenosyl-L-methionine = protoporphyrinogen IX + 2 5'-deoxyadenosine + 2 L-methionine + 2 CO2 [RHEA:15425]

Sub-pathway: protoporphyrinogen-IX from coproporphyrinogen-III (O2 route)
Step 1 of 1: coproporphyrinogen oxidase (EC 1.3.3.3). Genes: hemF (DEH80_13430, A0A383XRG7)
  coproporphyrinogen III + O2 + 2 H(+) = protoporphyrinogen IX + 2 CO2 + 2 H2O [RHEA:18257]

Sub-pathway: protoporphyrin-IX from protoporphyrinogen-IX
Step 1 of 1. Genes: hemJ (DEH80_09145, A0A363UKQ6)
  protoporphyrinogen IX + 3 A = protoporphyrin IX + 3 AH2 [RHEA:62000]
